MapMan bin: Cell cycle organisation > organellar DNA replication > DNA primase and helicase (TWINKLE)
Species: Anthoceros agrestis
Database: MapMan bin assignment (PLAZA 5.0)
Identifier: 13.5.2
Parent bin: Cell cycle organisation > organellar DNA replication

Genes assigned to this bin (1):
- AagrBONN_evm.TU.Sc2ySwM_117.1205
